Glutathione metabolism - Caldicellulosiruptor owensensis
KEGG pathway cow00480
Organism: Caldicellulosiruptor owensensis (Prokaryotes > Bacteria > other Bacillota > Caldicellulosiruptor)
The steps and any description are KEGG's general ones. This genome's genes are matched to them by orthology.
Class: Metabolism > Metabolism of other amino acids

Reactions:
  Putrescine => Spermidine. S-Adenosylmethioninamine + Putrescine <=> 5'-Methylthioadenosine + Spermidine (R01920, EC 2.5.1.16). Catalysed by spermidine synthase: Calow_1105.
  Cadaverine => Aminopropylcadaverine. S-Adenosylmethioninamine + Cadaverine <=> 5'-Methylthioadenosine + Aminopropylcadaverine (R08359, EC 2.5.1.16). Catalysed by spermidine synthase: Calow_1105.
